Organism: Orbus hercynius. Proteins placed by automatic annotation (unreviewed entries).

Sub-pathway: XMP from xanthine
Step 1 of 1: xanthine phosphoribosyltransferase (EC 2.4.2.22); hypoxanthine phosphoribosyltransferase (EC 2.4.2.8). Genes: gpt (DES39_0621, A0A495RIS7)
  XMP + diphosphate = xanthine + 5-phospho-alpha-D-ribose 1-diphosphate [RHEA:10800]
  IMP + diphosphate = hypoxanthine + 5-phospho-alpha-D-ribose 1-diphosphate [RHEA:17973]
  GMP + diphosphate = guanine + 5-phospho-alpha-D-ribose 1-diphosphate [RHEA:25424]

Pathway: XMP biosynthesis via salvage pathway (purine metabolism) in Orbus hercynius.
